Oxidative Phosphorylation in Acetobacter orientalis 21F 2
Subsystem of EMBL GEMs Acetobacter orientalis 21F 2, a genome-scale metabolic model of Acetobacter orientalis 21F 2. It holds 25 reactions and 25 genes.
The model file names no subsystems; reactions are grouped by the subsystem or pathway that their identifiers have in BiGG, VMH, KEGG or MetaCyc, so a group may be only a fragment of its pathway.

reaction | equation | compartment | EC | gene rule | PMID
Cytochrome oxidase bd (ubiquinol-8: 2 protons) | 2 H+ [cytosol] + 0.5 O2 [cytosol] + Ubiquinol-8 [cytosol] -> H2O [cytosol] + Ubiquinone-8 [cytosol] + 2 H+ [extracellular space] | several | - | WP_048839917.1 and WP_048839918.1 | -
Cytochrome oxidase bd (ubiquinol-8: 2 protons) (periplasm) | 2 H+ [cytosol] + 0.5 O2 [cytosol] + Ubiquinol-8 [cytosol] -> H2O [cytosol] + Ubiquinone-8 [cytosol] + 2 H+ [periplasm] | several | - | (WP_048839869.1 and WP_048841981.1) or (WP_048839917.1 and WP_048839918.1) | -
Cytochrome oxidase bo3 (ubiquinol-8: 2.5 protons) | 2.5 H+ [cytosol] + 0.5 O2 [cytosol] + Ubiquinol-8 [cytosol] -> H2O [cytosol] + Ubiquinone-8 [cytosol] + 2.5 H+ [extracellular space] | several | - | WP_048839952.1 and cyoC and WP_048839954.1 and cyoA | -
Cytochrome oxidase bo3 (ubiquinol-8: 4 protons) (periplasm) | 4 H+ [cytosol] + 0.5 O2 [cytosol] + Ubiquinol-8 [cytosol] -> H2O [cytosol] + Ubiquinone-8 [cytosol] + 4 H+ [periplasm] | several | - | WP_048839952.1 and cyoC and WP_048839954.1 and cyoA | -
Formate dehydrogenase (quinone-8: 2 protons) | Formate [cytosol] + 3 H+ [cytosol] + Ubiquinone-8 [cytosol] -> CO2 [cytosol] + Ubiquinol-8 [cytosol] + 2 H+ [extracellular space] | several | 1.2.2.1 | WP_048841358.1 and WP_048841370.1 and WP_084594440.1 | -
Formate dehydrogenase (quinone-8) (periplasm) | 2 H+ [cytosol] + Ubiquinone-8 [cytosol] + Formate [periplasm] -> Ubiquinol-8 [cytosol] + CO2 [periplasm] + H+ [periplasm] | several | - | WP_048841358.1 and WP_048841370.1 and WP_084594440.1 | -
Formate dehydrogenase (quinone-8) (periplasm) | 2 H+ [cytosol] + Ubiquinone-8 [cytosol] + Formate [periplasm] -> CO2 [cytosol] + Ubiquinol-8 [cytosol] + H+ [periplasm] | several | 1.2.2.1 | WP_048841358.1 and WP_048841370.1 and WP_084594440.1 | -
Glycerol-3-phosphate dehydrogenase (ubiquinone-8) | Glycerol 3-phosphate + Ubiquinone-8 -> Dihydroxyacetone phosphate + Ubiquinol-8 | cytosol | - | WP_048840731.1 | -
Glucose dehydrogenase (ubiquinone-8 as acceptor) | Ubiquinone-8 [cytosol] + D-Glucose [extracellular space] + H2O [extracellular space] -> Ubiquinol-8 [cytosol] + D-Gluconate [extracellular space] + H+ [extracellular space] | several | - | WP_048840582.1 | -
Glucose dehydrogenase (ubiquinone-8 as acceptor) (periplasm) | Ubiquinone-8 [cytosol] + D-Glucose [periplasm] + H2O [periplasm] -> Ubiquinol-8 [cytosol] + D-Gluconate [periplasm] + H+ [periplasm] | several | - | WP_048840582.1 or WP_048840653.1 | -
D-lactate dehydrogenase | D-Lactate + Ubiquinone-8 -> Pyruvate + Ubiquinol-8 | cytosol | - | WP_048840437.1 | -
L-Lactate dehydrogenase (ubiquinone) | L-Lactate + Ubiquinone-8 -> Pyruvate + Ubiquinol-8 | cytosol | 1.1.2.3 | WP_048841185.1 | -
NADH dehydrogenase (ubiquinone-8 ) | H+ + NADH + Ubiquinone-8 -> NAD+ + Ubiquinol-8 | cytosol | - | WP_048839840.1 or ACZKOO_RS05400 | -
NADH dehydrogenase (demethylmenaquinone-8 & 0 protons) | 2-Demethylmenaquinone 8 + H+ + NADH -> 2-Demethylmenaquinol 8 + NAD+ | cytosol | - | WP_048839840.1 or ACZKOO_RS05400 | -
NADPH Quinone Reductase (Ubiquinone-8) | H+ + NADPH + Ubiquinone-8 -> NADP+ + Ubiquinol-8 | cytosol | - | WP_048841018.1 | -
QRr | H+ + NADPH + Ubiquinone -> NADP+ + Ubiquinol | cytosol | - | WP_048840627.1 | -
Thioredoxin reductase (NADPH) | H+ + NADPH + Oxidized thioredoxin -> NADP+ + Reduced thioredoxin | cytosol | 1.8.1.9 | WP_048840218.1 or WP_048840820.1 or WP_048841849.1 or (WP_048840218.1 and trxA) or (WP_048840218.1 and WP_048840820.1) | -
Cytochrome oxidase bd (menaquinol-8: 2 protons) (periplasm) | 2 H+ [cytosol] + Menaquinol 8 [cytosol] + 0.5 O2 [cytosol] -> H2O [cytosol] + Menaquinone 8 [cytosol] + 2 H+ [periplasm] | several | - | WP_048839917.1 and WP_048839918.1 | -
Formate Dehydrogenase (menaquinone-8: 2 protons) | Formate [cytosol] + 3 H+ [cytosol] + Menaquinone 8 [cytosol] -> CO2 [cytosol] + Menaquinol 8 [cytosol] + 2 H+ [extracellular space] | several | 1.2.2.1 | WP_048841358.1 and WP_048841370.1 and WP_084594440.1 | -
Tetrathionate Dehydrogenase menaquinone 8  periplasm | Menaquinol 8 [cytosol] + Tetrathionate [periplasm] -> Menaquinone 8 [cytosol] + 2 H+ [periplasm] + 2 Thiosulfate [periplasm] | several | - | - | -
Formate Dehydrogenase (menaquinone-8) (periplasm) | 2 H+ [cytosol] + Menaquinone 8 [cytosol] + Formate [periplasm] -> Menaquinol 8 [cytosol] + CO2 [periplasm] + H+ [periplasm] | several | - | WP_048841358.1 and WP_048841370.1 and WP_084594440.1 | -
Formate Dehydrogenase (menaquinone-8) (periplasm) | 2 H+ [cytosol] + Menaquinone 8 [cytosol] + Formate [periplasm] -> CO2 [cytosol] + Menaquinol 8 [cytosol] + H+ [periplasm] | several | 1.2.2.1 | WP_048841358.1 and WP_048841370.1 and WP_084594440.1 | -
L-Lactate dehydrogenase (menaquinone) | L-Lactate + Menaquinone 8 -> Menaquinol 8 + Pyruvate | cytosol | 1.1.2.3 | WP_048841185.1 | -
NADH dehydrogenase (menaquinone-8 & 0 protons) | H+ + Menaquinone 8 + NADH -> Menaquinol 8 + NAD+ | cytosol | - | WP_048839840.1 or ACZKOO_RS11330 or ACZKOO_RS05400 | -
NADPH Quinone Reductase (Menaquinone-8) | H+ + Menaquinone 8 + NADPH -> Menaquinol 8 + NADP+ | cytosol | - | ACZKOO_RS11330 | -

Genes: WP_048839917.1, WP_048839918.1, WP_048839869.1, WP_048841981.1, WP_048839952.1, cyoC, WP_048839954.1, cyoA, WP_048841358.1, WP_048841370.1, WP_084594440.1, WP_048840731.1, WP_048840582.1, WP_048840653.1, WP_048840437.1, WP_048841185.1, WP_048839840.1, ACZKOO_RS11330, ACZKOO_RS05400, WP_048841018.1, WP_048840627.1, WP_048840218.1, WP_048840820.1, WP_048841849.1, trxA